Organism: Linum usitatissimum
Source: FlaxCyc enzyme list, placed on PMN pathways by enzyme name (computationally predicted pathway/genome database)

Steps:
1. L-arginine + H+ => agmatine + CO2 (EC 4.1.1.19; location: periplasm (sensu Gram-negative Bacteria), cytosol)
   enzyme: arginine decarboxylase, biosynthetic, encoded by LUS10029579.G, LUS10031079.G, LUS10035463.G, LUS10035464.G
2. H2O + agmatine => ammonium + N-carbamoylputrescine (EC 3.5.3.12)
   enzyme: agmatine deaminase, encoded by LUS10028216.G, LUS10042920.G
3. 2 H+ + N-carbamoylputrescine + H2O => putrescine + CO2 + ammonium (EC 3.5.1.53)
   enzyme: N-carbamoylputrescine amidohydrolase, encoded by LUS10004862.G, LUS10020627.G

Genes (8): LUS10029579.G, LUS10031079.G, LUS10035463.G, LUS10035464.G, LUS10028216.G, LUS10042920.G, LUS10004862.G, LUS10020627.G

The pathway described above is: putrescine biosynthesis II

Identifier: PWY-43
Pathway class: Putrescine Biosynthesis
Part of: superpathway of polyamine biosynthesis II
Linked pathways: putrescine -> spermidine biosynthesis I
Evidence in the reference record: computational

Summary (from the reference record of this pathway):
General Information: The polyamines (the most common of which are putrescine, spermidine and spermine) are a group of positively charged organic polycations that are involved in many biological processes, including binding to nucleic acids, stabilizing membranes, and stimulating several enzymes. In plants, polyamines have been involved in senescence and morphogenesis [PMID 11537482]. Their specific molecular functions in vivo are however not yet fully understood. putrescine and spermidine are found in all life forms, and spermine is found mostly in eukaryotes. putrescine is formed from L-arginine by arginine decarboxylase (ADC) (this pathway or, putatively, via putrescine biosynthesis I). [Note: putrescine can also be formed directly from L-ornithine by ornithine decarboxylase (ODC; EC 4.1.1.7). However, it has been shown in the literature that Arabidopsis thaliana most likely lacks enzymes catalyzing reaction EC 4.1.1.17 [PMID 11576438] (but is present in other plant species).] There are two flavors of the ADC pathway. In both cases L-arginine is first converted to agmatine by a biosynthetic arginine decarboxylase. However, in enterobacteria and mycobacteria agmatine is converted directly to putrescine by the enzyme agmatinase (this pathway), while in higher plants, Pseudomonas spp., Aeromonas spp., and lactic bacteria, agmatine is first hydrolyzed by agmatine deiminase into N-carbamoylputrescine and ammonia, and putrescine is formed by removal of the ureido group from N-carbamoylputrescine by the enzyme N-carbamoylputrescine amidohydrolase (this pathway).
